A KEGG organism pathway
Organism: Salinimonas iocasae (Prokaryotes > Bacteria > other Gammaproteobacteria > Salinimonas)
Derived from the reference map by orthology, which does not show that the pathway is active here.

Genes:
FBQ74_13710: undecaprenyl-phosphate glucose phosphotransferase [K03606; EC 2.7.8.31]
wecA (FBQ74_13065): UDP-N-acetylglucosamine--undecaprenyl-phosphate N-acetylglucosaminephosphotransferase [K02851; EC 2.7.8.33, 2.7.8.35]
cysE (FBQ74_00840): serine O-acetyltransferase [K00640; EC 2.3.1.30]
cysE (FBQ74_05420): serine O-acetyltransferase [K00640; EC 2.3.1.30]
FBQ74_13640: polysaccharide pyruvyl transferase family protein [K13665]
FBQ74_15275: sugar transferase [K16566]
FBQ74_03660: glycosyltransferase family 2 protein [K16555; EC 2.4.-.-]
FBQ74_03665: UDP-N-acetylglucosamine--LPS N-acetylglucosamine transferase [K25903]
FBQ74_03670: glycosyl transferase family 28 [K25904]

Name of this pathway: Exopolysaccharide biosynthesis - Salinimonas iocasae
KEGG pathway salk00543
Class: Metabolism > Glycan biosynthesis and metabolism

Extracellular polysaccharides or exopolysaccharides (EPS) are diverse macromolecules synthesized by microorganisms and secreted into the surrounding environment. Major parts of biofilms for bacterial communities are formed by exopolysaccharides, such as colonic acid, alginate, Psl polysaccharide, poly-N-acetyl-glucosamine and vibrio polysaccharide. Other examples of EPSs include amylovoran and stewartan in plant-pathogenic bacteria, as well as industrially used xanthan.
